Pentose phosphate pathway in Capnocytophaga endodontalis

Class: Carbohydrate degradation. Proteins placed by automatic annotation (unreviewed entries).

Sub-pathway: D-glyceraldehyde 3-phosphate and beta-D-fructose 6-phosphate from D-ribose 5-phosphate and D-xylulose 5-phosphate (non-oxidative stage)
Step 2 of 3: transaldolase (EC 2.2.1.2). Genes: fsa (CBG49_00825, A0A1Z4BKB8)
  D-sedoheptulose 7-phosphate + D-glyceraldehyde 3-phosphate = D-erythrose 4-phosphate + beta-D-fructose 6-phosphate [RHEA:17053]
